Organism: Vibrio caribbeanicus ATCC BAA-2122. Proteins placed by automatic annotation (unreviewed entries).

Sub-pathway: glycine from L-threonine
Step 1 of 2: L-threonine 3-dehydrogenase (EC 1.1.1.103). Genes: tdh (VIBC2010_04544, E3BK32)
  L-threonine + NAD(+) = (2S)-2-amino-3-oxobutanoate + NADH + H(+) [RHEA:13161]
Step 2 of 2: glycine C-acetyltransferase (EC 2.3.1.29). Genes: kbl (VIBC2010_04539, E3BK31)
  glycine + acetyl-CoA = (2S)-2-amino-3-oxobutanoate + CoA [RHEA:20736]

Pathway: L-threonine degradation via oxydo-reductase pathway (amino-acid degradation) in Vibrio caribbeanicus ATCC BAA-2122.
